PKMTs methylate histone lysines

Organism: Xenopus tropicalis
Source: Reactome R-XTR-3214841

Inferred computationally, by protein orthology, from the curated human pathway; names of forms and residue numbers follow that pathway's proteins.

Parent pathway: Chromatin modifying enzymes

PMID: 16086857, 24148750, 16118227, 10949293, 12097318, 18603028, 11893494, 12123582, 12130538, 19808676, 14536086, 18391193, 19721445, 12540855, 12086673, 22099308, 21847010

Steps (the source gives no order; links and order are inferred where one step's product is used by another):

Step 1: SETD8 methylates lysine-21 of histone H4
h4c3 + SAM -> SAH + h4c3 {N6-methyl-L-lysine at 21}
Location: nucleoplasm
Catalysed by: SETD8 (kmt5a), histone H4 methyltransferase activity
Where:
  SAM = S-adenosyl-L-methionine zwitterion
  SAH = S-adenosyl-L-homocysteine zwitterion
PMID: 15145825, 15964846, 21779408
Next: step 2

Step 2: SUV420H1, SUV420H2, (SMYD3) methylate Me2K21-histone H4
SAM + h4c3 {N6-methyl-L-lysine at 21} -> SAH + h4c3 {N6,N6-dimethyl-L-lysine at 21}
Location: nucleoplasm
Catalysed by: SUV420H1,SUV420H2,(SMYD3), histone H4 methyltransferase activity
Where:
  SUV420H1,SUV420H2,(SMYD3) = any of kmt5b, KMT5C
PMID: 15145825, 15964846, 21779408
Next: step 3

Step 3: SUV420H1, SUV420H2, (SMYD3) methylate Me2K21-histone H4
h4c3 {N6,N6-dimethyl-L-lysine at 21} + SAM -> SAH + h4c3 {N6,N6,N6-trimethyl-L-lysine at 21}
Location: nucleoplasm
Catalysed by: SUV420H1,SUV420H2,(SMYD3), histone H4 methyltransferase activity
PMID: 15145825, 15964846, 21779408

Step 4: ATF7IP binds SETDB1
ATF7IP + SETDB1 -> ATF7IP:SETDB1
Location: nucleoplasm
Where:
  ATF7IP:SETDB1 = complex of ATF7IP, SETDB1
PMID: 14536086, 10949293

Participating genes (6): atf7ip, h4c3, kmt5a, kmt5b, kmt5c, setdb1